Valine, leucine and isoleucine degradation in Collimonas pratensis Ter91
Subsystem of EMBL GEMs Collimonas pratensis Ter91, a genome-scale metabolic model of Collimonas pratensis Ter91. It holds 5 reactions and 4 genes.
The model file names no subsystems; reactions are grouped by the subsystem or pathway that their identifiers have in BiGG, VMH, KEGG or MetaCyc, so a group may be only a fragment of its pathway.

1. 3-hydroxyacyl-CoA dehydratase (3-hydroxyisobutyryl-CoA) (mitochondria), EC 4.2.1.17
   H2O + 2-Methylprop-2-enoyl-CoA => (S)-3-Hydroxyisobutyryl-CoA  (cytosol)

2. 2 Methylprop 2 enoyl CoA  2 Methylbut 2 enoyl CoA, EC 4.2.1.17
   H2O + Trans-2-Methylbut-2-enoyl-CoA <=> (S)-3-Hydroxy-2-methylbutyryl-CoA  (cytosol)
   Genes: WP_061936722.1

3. 3 hydroxyacyl CoA dehydrogenase  2 Methylacetoacetyl CoA, EC 1.1.1.35
   NAD+ + (S)-3-Hydroxy-2-methylbutyryl-CoA <=> H+ + NADH + 2-Methyl-3-acetoacetyl-CoA  (cytosol)
   Genes: WP_061936668.1

4. 2-Methylacetyl-CoA thiolase, EC 2.3.1.9
   CoA + 2-Methyl-3-acetoacetyl-CoA => Acetyl-CoA + Propanoyl-CoA  (cytosol)
   Genes: WP_061936537.1 or WP_061936674.1

5. 2-oxoisovalerate dehydrogenase (acylating; 3-methyl-2-oxopentanoate), EC 1.2.1.25
   (S)-3-Methyl-2-oxopentanoate + CoA + NAD+ => CO2 + NADH + 2-Methylbutanoyl-CoA  (cytosol)

Genes: WP_061936722.1, WP_061936668.1, WP_061936537.1, WP_061936674.1